Fatty acid biosynthesis in Sporothrix brasiliensis 5110

Class: Lipid metabolism. Proteins placed by automatic annotation (unreviewed entries).

Member: very-long-chain (3R)-3-hydroxyacyl-CoA dehydratase (EC 4.2.1.134). Genes: SPBR_02007 (A0A0C2J3N4)
  a very-long-chain (3R)-3-hydroxyacyl-CoA = a very-long-chain (2E)-enoyl-CoA + H2O [RHEA:45812]
Member: very-long-chain 3-oxoacyl-CoA reductase (EC 1.1.1.330). Genes: SPBR_00794 (A0A0C2ISN5)
  a very-long-chain (3R)-3-hydroxyacyl-CoA + NADP(+) = a very-long-chain 3-oxoacyl-CoA + NADPH + H(+) [RHEA:48680]
